Organism: Pan troglodytes

Ligands in cell-cell communication lists:
- PTPRD: listed by ConnectomeDB2025; inferred from the human pair; PMID 23345436
- PTPRS: listed by ConnectomeDB2025; inferred from the human pair; PMID 23345436

Receptor: SLITRK1